Alanine and aspartate metabolism in Proteus vulgaris CSUR P1868
Subsystem of AGORA2 Proteus vulgaris CSUR P1868, a genome-scale metabolic model of Proteus vulgaris CSUR P1868, version 2.01. It holds 9 reactions and 13 genes.
Reactions are grouped by the subsystem they have in other AGORA2 strains.

reaction | equation | compartment | EC | gene rule | PMID
ALAR: Alanine Racemase | L-alanine <=> D-alanine | cytoplasm | 5.1.1.1 | Proteus_vulgaris_CSUR_P1868__.RAST.CDS.827 or Proteus_vulgaris_CSUR_P1868__.RAST.CDS.3682 or Proteus_vulgaris_CSUR_P1868__.RAST.CDS.477 | -
ALAALA: D-alanine--D-alanine ligase (EC 6.3.2.4) | 2 D-alanine + ATP => ADP + D-Alanyl-D-alanine + H+ + phosphate | cytoplasm | 6.3.2.4 | - | -
DAAD: D-Amino acid dehydrogenase | D-alanine + FAD + H2O => FADH2 + Ammonium + Pyruvate | cytoplasm | 1.4.99.1 | Proteus_vulgaris_CSUR_P1868__.RAST.CDS.478 or Proteus_vulgaris_CSUR_P1868__.RAST.CDS.479 | -
ARGSL: Argininosuccinate Lyase | N(omega)-(L-Arginino)succinate <=> L-arginine + Fumarate | cytoplasm | 4.3.2.1 | Proteus_vulgaris_CSUR_P1868__.RAST.CDS.3239 | -
ARGSS: Argininosuccinate Synthase | L-aspartate + ATP + L-citrulline => AMP + N(omega)-(L-Arginino)succinate + H+ + Diphosphate | cytoplasm | 6.3.4.5 | Proteus_vulgaris_CSUR_P1868__.RAST.CDS.3240 | -
ASNS2: asparagine synthetase | L-aspartate + ATP + Ammonium => AMP + L-asparagine + H+ + Diphosphate | cytoplasm | 6.3.1.1 | Proteus_vulgaris_CSUR_P1868__.RAST.CDS.3927 | -
r0127: L-Asparagine Amidohydrolase / Cyanoamino Acid Metabolism / Nitrogen Metabolism Ec:3.5.1.1 Ec:3.5.1.38 | L-asparagine + H2O => L-aspartate + Ammonium | cytoplasm | 3.5.1.38 | Proteus_vulgaris_CSUR_P1868__.RAST.CDS.2141 | -
ASPT: L-aspartase | L-aspartate => Fumarate + Ammonium | cytoplasm | 4.3.1.1 | Proteus_vulgaris_CSUR_P1868__.RAST.CDS.1353 | -
ASPTA: Aspartate Transaminase | 2-Oxoglutarate + L-aspartate <=> L-glutamate + Oxaloacetate | cytoplasm | 2.6.1.1 | Proteus_vulgaris_CSUR_P1868__.RAST.CDS.2119 or Proteus_vulgaris_CSUR_P1868__.RAST.CDS.3080 or Proteus_vulgaris_CSUR_P1868__.RAST.CDS.3079 | -

Genes: Proteus_vulgaris_CSUR_P1868__.RAST.CDS.827, Proteus_vulgaris_CSUR_P1868__.RAST.CDS.3682, Proteus_vulgaris_CSUR_P1868__.RAST.CDS.477, Proteus_vulgaris_CSUR_P1868__.RAST.CDS.3239, Proteus_vulgaris_CSUR_P1868__.RAST.CDS.3240, Proteus_vulgaris_CSUR_P1868__.RAST.CDS.3927, Proteus_vulgaris_CSUR_P1868__.RAST.CDS.1353, Proteus_vulgaris_CSUR_P1868__.RAST.CDS.2119, Proteus_vulgaris_CSUR_P1868__.RAST.CDS.3080, Proteus_vulgaris_CSUR_P1868__.RAST.CDS.3079, Proteus_vulgaris_CSUR_P1868__.RAST.CDS.478, Proteus_vulgaris_CSUR_P1868__.RAST.CDS.479, Proteus_vulgaris_CSUR_P1868__.RAST.CDS.2141